Subunit: PHYHIP
Organism: Homo sapiens

Predicted complexes listed under this subunit:
1. PHYHIP, PHYHIPL [hu.MAP3]